A KEGG organism pathway
Organism: Streptomyces kanamyceticus (Prokaryotes > Bacteria > Actinomycetota > Streptomyces)
Genes are placed on KEGG's reference pathway by orthology. The organism may not use every step.

## Genes
- CP970_03290: alpha-1,3/4-fucosidase [K01206; EC 3.2.1.51]
- CP970_05065: alpha-L-fucosidase [K01206; EC 3.2.1.51]
- CP970_08290: alpha-L-fucosidase [K01206; EC 3.2.1.51]
- CP970_42860: alpha-L-fucosidase [K01206; EC 3.2.1.51]
- CP970_03295: glycosyl hydrolase family 20 [K12373; EC 3.2.1.52]
- CP970_16435: beta-N-acetylglucosaminidase [K12373; EC 3.2.1.52]
- CP970_16465: hypothetical protein [K12373; EC 3.2.1.52]
- CP970_27005: beta-N-acetylhexosaminidase [K12373; EC 3.2.1.52]
- CP970_27920: beta-N-acetylhexosaminidase [K12373; EC 3.2.1.52]
- CP970_31675: hypothetical protein [K12373; EC 3.2.1.52]
- CP970_05540: laminin G [K01186; EC 3.2.1.18]
- CP970_31165: exo-alpha-sialidase [K01186; EC 3.2.1.18]
- CP970_28635: hyaluronidase [K01197; EC 3.2.1.35]
- CP970_03450: calcineurin [K14379; EC 3.1.3.2]

This pathway is Lysosome - Streptomyces kanamyceticus.
KEGG pathway ska04142
Class: Cellular Processes > Transport and catabolism

Lysosomes are membrane-delimited organelles in animal cells serving as the cell's main digestive compartment to which all sorts of macromolecules are delivered for degradation. They contain more than 40 hydrolases in an acidic environment (pH of about 5). After synthesis in the ER, lysosomal enzymes are decorated with mannose-6-phosphate residues, which are recognized by mannose-6-phosphate receptors in the trans-Golgi network. They are packaged into clathrin-coated vesicles and are transported to late endosomes. Substances for digestion are acquired by the lysosomes via a series of processes including endocytosis, phagocytosis, and autophagy.
